# Predicted complex ROPN1L-SPA17
Organism: Homo sapiens
Complex Portal accession: CPX-21404

Components:
SPA17 (Sperm surface protein Sp17, UniProt Q15506)
ROPN1L (Ropporin-1-like protein, UniProt Q96C74)

hu.MAP: huMAP3_03085.1
Evidence: machine learning method evidence used in automatic assertion (ECO:0008004)